Organism: Triticum dicoccoides
Source: MapMan bin assignment (PLAZA 5.0)

Subgroup 1 (18):
LOC119267391, LOC119267523, LOC119275433, LOC119287153, LOC119301037, LOC119302260, LOC119304291, LOC119308555, LOC119311090, LOC119331266, LOC119339047, LOC119348722, LOC119355431, LOC119364552, TRIDC1AG032050, TRIDC1AG045320, TRIDC4BG002300, TRIDC6BG068110

Decapping complex (13):
LOC119266598 LOC119274262 LOC119295458 LOC119302392 LOC119308220 LOC119317704 LOC119318421 LOC119322870 LOC119323991 LOC119329369 LOC119337031 TRIDC4AG031620 TRIDC4AG053120

Exoribonuclease (2):
- TRIDC5BG066940
- TRIDC5AG062520

XRN4-exoribonuclease cofactor (1):
- TRIDC3BG029070

Factor (6):
LOC119269128, LOC119277120, LOC119286505, LOC119302668, LOC119311348, TRIDC1BG055750

Helicase (6):
- LOC119322574 (DEAD-box ATP-dependent RNA helicase 8-like)
- LOC119317254 (DEAD-box ATP-dependent RNA helicase 8)
- LOC119355751 (DEAD-box ATP-dependent RNA helicase 6-like)
- TRIDC2BG056400
- TRIDC1BG031860
- TRIDC1AG026690

Exoribonuclease (2):
- LOC119317970 (DIS3-like exonuclease 2)
- TRIDC6BG055930

MapMan bin: RNA processing > RNA surveillance > mRNA deadenylation-dependent decay
Identifier: 16.4.2
Parent bin: RNA processing > RNA surveillance
Child terms with annotated genes: RNA processing > RNA surveillance > mRNA deadenylation-dependent decay > mRNA deadenylation (18); RNA processing > RNA surveillance > mRNA deadenylation-dependent decay > mRNA decapping complex (13); RNA processing > RNA surveillance > mRNA deadenylation-dependent decay > exoribonuclease (XRN4) (2); RNA processing > RNA surveillance > mRNA deadenylation-dependent decay > XRN4-exoribonuclease cofactor (LARP1) (1); RNA processing > RNA surveillance > mRNA deadenylation-dependent decay > mRNA decay factor (PAT1) (6); RNA processing > RNA surveillance > mRNA deadenylation-dependent decay > mRNA helicase (DHH1/DDX6) (6); RNA processing > RNA surveillance > mRNA deadenylation-dependent decay > exoribonuclease (SOV) (2)
